Protein export - Mycobacterium marinum M
KEGG pathway mmi03060
Organism: Mycobacterium marinum M (Prokaryotes > Bacteria > Actinomycetota > Mycobacterium)
The steps and any description are KEGG's general ones. This genome's genes are matched to them by orthology.
Class: Genetic Information Processing > Folding, sorting and degradation

The protein export is the active transport of proteins from the cytoplasm to the exterior of the cell, or to the periplasmic compartment in Gram-negative bacteria. The sec dependent pathway is the general protein export system that transports newly synthesized proteins into or across the cell membrane. The translocation channel is formed from a conserved trimeric membrane protein complex, called the Sec61/SecY complex. The twin-arginine translocation (Tat) pathway is another protein transport system that transports folded proteins in bacteria, archaea, and chloroplasts. Many Tat systems comprise three functionally different membrane proteins, TatA, TatB, and TatC, but TatA and TatE seem to have overlapping functions, with TatA having by far the more important role.

Genes:
* secY (MMAR_1070): preprotein translocase, SecY [K03076]
* secE (MMAR_0971): preprotein translocase (tail-anchored membrane protein), SecE [K03073]
* secG (MMAR_2246): protein-export membrane protein (translocase subunit) SecG [K03075]
* secD (MMAR_2120): protein-export membrane protein SecD [K03072]
* secF (MMAR_2121): protein-export membrane protein SecF [K03074]
* yajC (MMAR_2119): conserved membrane protein secretion factor YajC [K03210]
* MMAR_5485: conserved transmembrane protein [K03217]
* secA1 (MMAR_1305): preprotein translocase SecA1 1 subunit [K03070; EC 7.4.2.8]
* secA2 (MMAR_2698): preprotein translocase ATPase SecA2 [K03070; EC 7.4.2.8]
* ffh (MMAR_1792): signal recognition particle protein Ffh [K03106; EC 3.6.5.4]
* ftsY (MMAR_1786): cell division protein FtsY [K03110]
* MMAR_3228: conserved hypothetical protein [K01551; EC 7.3.2.7, 7.3.-.-]
* tatA (MMAR_3080): sec-independent protein translocase membrane-bound protein, TatA [K03116]
* tatB (MMAR_4213): protein TatB [K03117]
* tatC (MMAR_3079): sec-independent protein translocase transmembrane protein TatC [K03118]
* lepB (MMAR_1805): signal peptidase I LepB [K03100; EC 3.4.21.89]
* lspA (MMAR_2361): lipoprotein signal peptidase LspA [K03101; EC 3.4.23.36]
